Pathway: Protein processing in endoplasmic reticulum - Vreelandella titanicae
KEGG pathway htt04141
Organism: Vreelandella titanicae (Prokaryotes > Bacteria > other Gammaproteobacteria > Vreelandella)
Genes are placed on KEGG's reference pathway by orthology. The organism may not use every step.
Only part of this genome's gene assignments is listed here.
Class: Genetic Information Processing > Folding, sorting and degradation

The endoplasmic reticulum (ER) is a subcellular organelle where proteins are folded with the help of lumenal chaperones. Newly synthesized peptides enter the ER via the sec61 pore and are glycosylated. Correctly folded proteins are packaged into transport vesicles that shuttle them to the Golgi complex. Misfolded proteins are retained within the ER lumen in complex with molecular chaperones. Proteins that are terminally misfolded bind to BiP and are directed toward degradation through the proteasome in a process called ER-associated degradation (ERAD). Accumulation of misfolded proteins in the ER causes ER stress and activates a signaling pathway called the unfolded protein response (UPR). In certain severe situations, however, the protective mechanisms activated by the UPR are not sufficient to restore normal ER function and cells die by apoptosis.

Genes:
  htpG (HZS52_19440): molecular chaperone HtpG [K04079]
